Pyridoxal phosphate biosynthesis in Pollutimonas thiosulfatoxidans YE3

Genome GCF_004022565.1 (Betaproteobacteria); 5 of 8 orthologous groups present.

- PdxB, 4-phosphoerythronate dehydrogenase (COG1052; EC 1.1.1.290): CKA81_RS01420 (WP_128353702.1, 345 aa), CKA81_RS03735 (WP_128354105.1, 320 aa), CKA81_RS05605 (WP_128354410.1, 322 aa), CKA81_RS08225 (WP_128354880.1, 322 aa), CKA81_RS16820 (WP_128356336.1, 314 aa)
- dxs, Deoxyxylulose-5-phosphate synthase (COG1154; EC 2.2.1.7): CKA81_RS07905 (WP_128354817.1, 630 aa)
- pdxA, 4-hydroxy-L-threonine phosphate dehydrogenase PdxA (COG1995; EC 1.1.1.262): CKA81_RS07870 (WP_128354810.1, 331 aa), CKA81_RS13115 (WP_128355675.1, 335 aa)
- pdxJ, Pyridoxine 5'-phosphate synthase PdxJ (COG0854; EC 2.6.99.2): CKA81_RS06195 (WP_128354518.1, 239 aa)
- pdxH, Pyridoxine/pyridoxamine 5'-phosphate oxidase (COG0259; EC 1.4.3.5): CKA81_RS01110 (WP_128353647.1, 209 aa)
Not found in this genome: pdxK (COG2240), SNZ1 (COG0214), SNZ2 (COG0311)
